Organism: Lotus japonicus
Source: PlantRegMap
Method: promoter motif matches that lie in conserved elements or pass the FunTFBS conservation filter

Targets with a functional binding site (FunTFBS) (29):
Lj0g3v0032209 Lj0g3v0078479 Lj0g3v0130899 Lj0g3v0149129 Lj0g3v0241179 Lj0g3v0244139 Lj0g3v0256369 Lj0g3v0276329 Lj0g3v0342019 Lj1g3v1798690 Lj1g3v3891950 Lj1g3v3891960 Lj1g3v3981490 Lj2g3v1389200 Lj2g3v2002170 Lj2g3v3130090 Lj3g3v2320660 Lj4g3v1335620 Lj4g3v1785980 Lj4g3v2172950 Lj4g3v2478490 Lj4g3v3056200 Lj4g3v3099570 Lj5g3v0921010 Lj5g3v2297740
Lj6g3v0607250 Lj6g3v1302980 Lj6g3v1786790 Lj6g3v2081390

Targets with a motif in a conserved element (105):
Lj0g3v0011699, Lj0g3v0011709, Lj0g3v0055069, Lj0g3v0059969, Lj0g3v0065159, Lj0g3v0065169, Lj0g3v0073799, Lj0g3v0100069, Lj0g3v0100079, Lj0g3v0101029, Lj0g3v0113799, Lj0g3v0139529, Lj0g3v0175969, Lj0g3v0183899, Lj0g3v0187619, Lj0g3v0196509, Lj0g3v0214909, Lj0g3v0264049, Lj0g3v0291679, Lj0g3v0292759, Lj0g3v0296209, Lj0g3v0298639, Lj0g3v0299119, Lj0g3v0303549, Lj0g3v0304029,
Lj0g3v0306069, Lj0g3v0306689, Lj0g3v0307529, Lj0g3v0308459, Lj0g3v0308469, Lj0g3v0309749, Lj0g3v0310389, Lj0g3v0311969, Lj0g3v0316289, Lj0g3v0318879, Lj0g3v0322399, Lj0g3v0322819, Lj0g3v0323279, Lj0g3v0324559, Lj0g3v0326899, Lj0g3v0326989, Lj0g3v0328009, Lj0g3v0328859, Lj0g3v0331679, Lj0g3v0333389, Lj0g3v0334249, Lj0g3v0334279, Lj0g3v0336929, Lj0g3v0343369, Lj0g3v0345419,
Lj0g3v0346089, Lj0g3v0349279, Lj0g3v0349549, Lj0g3v0351109, Lj0g3v0351209, Lj0g3v0351839, Lj0g3v0354889, Lj0g3v0357749, Lj0g3v0358379, Lj0g3v0359579, Lj0g3v0361339, Lj0g3v0361519.3, Lj0g3v0362579, Lj0g3v0363429, Lj0g3v0363949, Lj1g3v0203170, Lj1g3v1442770, Lj1g3v1442780, Lj1g3v3439070, Lj1g3v3439090, Lj1g3v3553730, Lj2g3v0636810, Lj2g3v0661380, Lj2g3v0694630, Lj2g3v1199950,
Lj2g3v1378760, Lj2g3v1437090, Lj2g3v1550000, Lj3g3v0428460, Lj3g3v1541420, Lj3g3v1820670, Lj3g3v1820730, Lj3g3v1820750, Lj3g3v2849060, Lj3g3v3200830, Lj3g3v3313890, Lj3g3v3724430, Lj3g3v3737690, Lj4g3v0190050, Lj4g3v2139650, Lj4g3v2265220, Lj4g3v2265230, Lj4g3v2618490, Lj4g3v3115040, Lj5g3v0102620, Lj5g3v1427600, Lj5g3v1949660, Lj5g3v1949680, Lj5g3v2166270, Lj6g3v0521710,
Lj6g3v0521720, Lj6g3v1421130, Lj6g3v2168690, Lj6g3v2168700, Ljmitog3v0000680

Regulon: Lj0g3v0079069 targets
